L-histidine biosynthesis in Dorea longicatena

Class: Amino-acid biosynthesis. Proteins placed by automatic annotation (unreviewed entries).

Sub-pathway: L-histidine from 5-phospho-alpha-D-ribose 1-diphosphate
Step 1 of 9: ATP phosphoribosyltransferase (EC 2.4.2.17). Genes: hisG (DW265_00790, A0A174EHV0)
  1-(5-phospho-beta-D-ribosyl)-ATP + diphosphate = 5-phospho-alpha-D-ribose 1-diphosphate + ATP [RHEA:18473]
Step 3 of 9: phosphoribosyl-AMP cyclohydrolase (EC 3.5.4.19); phosphoribosyl-ATP diphosphatase (EC 3.6.1.31). Genes: hisI (DW265_00775, A0A414T3P8)
  1-(5-phospho-beta-D-ribosyl)-5'-AMP + H2O = 1-(5-phospho-beta-D-ribosyl)-5-[(5-phospho-beta-D-ribosylamino)methylideneamino]imidazole-4-carboxamide [RHEA:20049]
  1-(5-phospho-beta-D-ribosyl)-ATP + H2O = 1-(5-phospho-beta-D-ribosyl)-5'-AMP + diphosphate + H(+) [RHEA:22828]
Step 5 of 9: imidazole glycerol-phosphate synthase (EC 4.3.2.10). Genes: hisF (DW265_04220, A0A414SZI6)
  5-[(5-phospho-1-deoxy-D-ribulos-1-ylimino)methylamino]-1-(5-phospho-beta-D-ribosyl)imidazole-4-carboxamide + L-glutamine = D-erythro-1-(imidazol-4-yl)glycerol 3-phosphate + 5-amino-1-(5-phospho-beta-D-ribosyl)imidazole-4-carboxamide + L-glutamate + H(+) [RHEA:24793]
Step 5 of 9: imidazole glycerol-phosphate synthase (EC 4.3.2.10); glutaminase (EC 3.5.1.2). Genes: hisH (DW265_04225, A0A414SZH6)
  5-[(5-phospho-1-deoxy-D-ribulos-1-ylimino)methylamino]-1-(5-phospho-beta-D-ribosyl)imidazole-4-carboxamide + L-glutamine = D-erythro-1-(imidazol-4-yl)glycerol 3-phosphate + 5-amino-1-(5-phospho-beta-D-ribosyl)imidazole-4-carboxamide + L-glutamate + H(+) [RHEA:24793]
  L-glutamine + H2O = L-glutamate + NH4(+) [RHEA:15889]
Step 6 of 9: imidazoleglycerol-phosphate dehydratase (EC 4.2.1.19). Genes: hisB (DW265_00780, A0A173YBC3)
  D-erythro-1-(imidazol-4-yl)glycerol 3-phosphate = 3-(imidazol-4-yl)-2-oxopropyl phosphate + H2O [RHEA:11040]
Step 7 of 9: histidinol-phosphate transaminase (EC 2.6.1.9). Genes: hisC (DW265_03575, A0A414SZZ9)
  L-histidinol phosphate + 2-oxoglutarate = 3-(imidazol-4-yl)-2-oxopropyl phosphate + L-glutamate [RHEA:23744]
Step 8 of 9: histidinol-phosphatase (EC 3.1.3.15). Genes: DW265_01175 (A0A414T3W5)
  L-histidinol phosphate + H2O = L-histidinol + phosphate [RHEA:14465]
Step 9 of 9: histidinol dehydrogenase (EC 1.1.1.23). Genes: hisD (DW265_00785, A0A173YE55)
  L-histidinol + 2 NAD(+) + H2O = L-histidine + 2 NADH + 3 H(+) [RHEA:20641]

Not placed at a step:
Other members. Genes: hisZ (DW265_00795, A0A173YE56)
